Momilactone biosynthesis

Organism: Humulus lupulus
Source: Plant Reactome R-HLH-1119308; GO: diterpene phytoalexin biosynthetic process (GO:0051502)

Inferred computationally, by protein orthology, from the curated rice pathway; names of forms and residue numbers follow that pathway's proteins.

Parent pathway: Secondary metabolism

Steps in order:

1. geranylgeranyl diphosphate->syn-copalyl diphosphate
geranylgeranyl diphosphate => syn-copalyl diphosphate
Compartment: plastid stroma
Enzyme or catalyst: HUMLU_hap_000069F_014.g4.t2
Where:
  geranylgeranyl diphosphate = 2-trans,6-trans,10-trans-geranylgeranyl diphosphate
  syn-copalyl diphosphate = 5alpha,9beta,10alpha-labda-8(20),13-dien-15-yl diphosphate
Followed by: step 2

2. syn-copalyl diphosphate->9beta-pimara-7,15-diene
syn-copalyl diphosphate => 9beta-pimara-7,15-diene
Compartment: plastid stroma
Enzyme or catalyst: HUMLU_hap_001114F_001.g1.t1
Followed by: step 3

3. 9beta-pimara-7,15-diene->3beta-Hydroxy-9beta-pimara-7,15-diene-19,6beta-olide
9beta-pimara-7,15-diene => 3beta-Hydroxy-9beta-pimara-7,15-diene-19,6beta-olide
Compartment: plastid stroma
Enzyme or catalyst: Homologues of cytochrome P450 (LOC_OS04G10160.1), aromatase activity (EC 1.14.14.14)
Where:
  Homologues of cytochrome P450 (LOC_OS04G10160.1) = any of HUMLU_hap_005915F.g10.t1, HUMLU_hap_005892F.g21.t1, HUMLU_hap_003063F_004.g1.t1, HUMLU_hap_005892F.g19.t1, HUMLU_hap_001140F_007.g4.t1, HUMLU_hap_007868F_005.g2.t1, HUMLU_hap_002594F_001.g5.t1, HUMLU_hap_011722F.g2.t1, HUMLU_hap_003761F_001.g1.t1, HUMLU_hap_000044F_014.g1.t1, HUMLU_hap_001004F_011.g1.t2, HUMLU_hap_006455F.g1.t1, HUMLU_hap_002594F_001.g1.t1, HUMLU_hap_001004F_008.g2.t1, HUMLU_hap_002594F_001.g4.t1, HUMLU_hap_001641F_008.g1.t1, HUMLU_hap_001641F_004.g1.t1, HUMLU_hap_002594F_003.g2.t1, HUMLU_hap_005915F.g5.t1, HUMLU_hap_005653F_001.g2.t2, HUMLU_hap_001641F_009.g5.t1
Followed by: step 4

4. 3beta-Hydroxy-9beta-pimara-7,15-diene-19,6beta-olide->momilactone A
3beta-Hydroxy-9beta-pimara-7,15-diene-19,6beta-olide => momilactone A
Compartment: plastid stroma
Enzyme or catalyst: HUMLU_hap_008979F_001.g3.t1

Genes (24): HUMLU_hap_000044F_014.g1.t1, HUMLU_hap_000069F_014.g4.t2, HUMLU_hap_001004F_008.g2.t1, HUMLU_hap_001004F_011.g1.t2, HUMLU_hap_001114F_001.g1.t1, HUMLU_hap_001140F_007.g4.t1, HUMLU_hap_001641F_004.g1.t1, HUMLU_hap_001641F_008.g1.t1, HUMLU_hap_001641F_009.g5.t1, HUMLU_hap_002594F_001.g1.t1, HUMLU_hap_002594F_001.g4.t1, HUMLU_hap_002594F_001.g5.t1, HUMLU_hap_002594F_003.g2.t1, HUMLU_hap_003063F_004.g1.t1, HUMLU_hap_003761F_001.g1.t1, HUMLU_hap_005653F_001.g2.t2, HUMLU_hap_005892F.g19.t1, HUMLU_hap_005892F.g21.t1, HUMLU_hap_005915F.g10.t1, HUMLU_hap_005915F.g5.t1, HUMLU_hap_006455F.g1.t1, HUMLU_hap_007868F_005.g2.t1, HUMLU_hap_008979F_001.g3.t1, HUMLU_hap_011722F.g2.t1